# Photosynthesis - antenna proteins - Carica papaya (papaya)
KEGG pathway cpap00196
Organism: Carica papaya (papaya) (Eukaryotes > Plants > Eudicots > Papaya family)
Projected from a reference pathway through KEGG orthologs, so not all of it need apply to this organism.
Class: Metabolism > Energy metabolism

[Genes]
- LHCA1 (110814676): chlorophyll a-b binding protein 6, chloroplastic [K08907]
- LHCA2 (110815937): chlorophyll a-b binding protein 7, chloroplastic [K08908]
- LHCA6 (110817682): photosystem I chlorophyll a/b-binding protein 6, chloroplastic [K08908]
- LHCA3 (110821780): chlorophyll a-b binding protein 8, chloroplastic [K08909]
- LHCA4 (110810070): LOW QUALITY PROTEIN: chlorophyll a-b binding protein 4, chloroplastic [K08910]
- LHCA5 (110815240): photosystem I chlorophyll a/b-binding protein 5, chloroplastic isoform X1 [K08911]
- 110813187: chlorophyll a-b binding protein of LHCII type 1-like [K08912]
- 110813188: chlorophyll a-b binding protein of LHCII type 1-like [K08912]
- 110819729: chlorophyll a-b binding protein of LHCII type 1 [K08912]
- 110806542: chlorophyll a-b binding protein 151, chloroplastic [K08913]
- LHCB3 (110812339): chlorophyll a-b binding protein 13, chloroplastic [K08914]
- 110807734: chlorophyll a-b binding protein CP29.1, chloroplastic [K08915]
- LHCB4.3 (110819151): chlorophyll a-b binding protein CP29.3, chloroplastic [K08915]
- 110824408: chlorophyll a-b binding protein CP29.3, chloroplastic-like [K08915]
- LHCB5 (110818730): chlorophyll a-b binding protein CP26, chloroplastic [K08916]
- LHCB6 (110816068): chlorophyll a-b binding protein CP24 10A, chloroplastic [K08917]
- 110815133: chlorophyll a-b binding protein 7, chloroplastic [K14172]
